Heme O biosynthesis in Sphingomicrobium lutaoense

Class: Porphyrin-containing compound metabolism. Proteins placed by automatic annotation (unreviewed entries).

Sub-pathway: heme O from protoheme
Step 1 of 1: heme o synthase (EC 2.5.1.141). Genes: ctaB (FHS50_002040, A0A839Z354)
  heme b + (2E,6E)-farnesyl diphosphate + H2O = Fe(II)-heme o + diphosphate [RHEA:28070]
